Ligand: PDGFB
Organism: Sus scrofa
Protein name: Platelet-derived growth factor subunit B (Fragment)

Receptors in cell-cell communication lists:
LRP1: listed by ConnectomeDB2025; inferred from the human pair; PMID 11854294
PDGFRA: listed by ConnectomeDB2025; inferred from the human pair; PMID 2544881
PDGFRB: listed by ConnectomeDB2025; inferred from the human pair; PMID 11903042